Menaquinone biosynthesis in Sphingomonas panacis

Class: Quinol/quinone metabolism. Proteins placed by automatic annotation (unreviewed entries).

Sub-pathway: menaquinol from 1,4-dihydroxy-2-naphthoate
Step 2 of 2: demethylmenaquinone methyltransferase (EC 2.1.1.163); 2-methoxy-6-polyprenyl-1,4-benzoquinol methylase (EC 2.1.1.201). Genes: ubiE (AWL63_11475, A0A1B3ZAQ1)
  a 2-demethylmenaquinol + S-adenosyl-L-methionine = a menaquinol + S-adenosyl-L-homocysteine + H(+) [RHEA:42640]
  a 2-methoxy-6-(all-trans-polyprenyl)benzene-1,4-diol + S-adenosyl-L-methionine = a 5-methoxy-2-methyl-3-(all-trans-polyprenyl)benzene-1,4-diol + S-adenosyl-L-homocysteine + H(+) [RHEA:28286]
